FMN biosynthesis in Candidatus Methanoplasma termitum

Class: Cofactor biosynthesis. Proteins placed by automatic annotation (unreviewed entries).

Sub-pathway: FMN from riboflavin (CTP route)
Step 1 of 1: CTP-dependent riboflavin kinase (EC 2.7.1.161). Genes: ribK (Mpt1_c13270, A0A0A7LDP1)
  riboflavin + CTP = CDP + FMN + H(+) [RHEA:25021]
